EMBL GEMs Pajaroellobacter abortibovis BTF92 0548A 99 0131: Glycine and Serine Metabolism
Organism: Pajaroellobacter abortibovis BTF92 0548A 99 0131
5 reactions and 5 genes.
The model file names no subsystems; reactions are grouped by the subsystem or pathway that their identifiers have in BiGG, VMH, KEGG or MetaCyc, so a group may be only a fragment of its pathway.

- 3-Phospho-D-glycerate + NAD+ → 3-Phosphohydroxypyruvate + H+ + NADH in the cytosol. Phosphoglycerate dehydrogenase (EC 1.1.1.95), encoded by WP_075276148.1.
- 3-Phosphohydroxypyruvate + L-Glutamate → 2-Oxoglutarate + O-Phospho-L-serine in the cytosol. Phosphoserine transaminase (EC 2.6.1.52), encoded by WP_075276919.1.
- H2O + O-Phospho-L-serine → Phosphate + L-Serine in the cytosol. Phosphoserine phosphatase (L-serine) (EC 3.1.3.3), encoded by WP_075276085.1.
- L-Serine + 5,6,7,8-Tetrahydrofolate ⇌ Glycine + H2O + 5,10-Methylenetetrahydrofolate in the cytosol. Glycine hydroxymethyltransferase, reversible (EC 2.1.2.1), encoded by WP_075277563.1.
- Acetyl-CoA + Glycine ⇌ L-2-Amino-3-oxobutanoate + CoA in the cytosol. Glycine C-acetyltransferase (EC 2.3.1.37), encoded by WP_075276278.1.

Genes: WP_075277563.1, WP_075276278.1, WP_075276148.1, WP_075276919.1, WP_075276085.1